Pathway: O-Antigen nucleotide sugar biosynthesis - Mesorhizobium huakuii
KEGG pathway mhua00541
Organism: Mesorhizobium huakuii (Prokaryotes > Bacteria > Alphaproteobacteria > Mesorhizobium)
Genes are placed on KEGG's reference pathway by orthology. The organism may not use every step.
Class: Metabolism > Glycan biosynthesis and metabolism

[ADP-LDmanHep biosynthesis, sedoheptulose-7P => ADP-LDmanHep (module M00064, complete in this genome)]
Step 1: Sedoheptulose 7-phosphate <=> D-glycero-beta-D-manno-Heptose 7-phosphate (R05645, EC 5.3.1.28). Catalysed by D-sedoheptulose 7-phosphate isomerase: MCHK_4161, MCHK_8346.
Step 2: D-glycero-beta-D-manno-Heptose 7-phosphate => D-glycero-beta-D-manno-Heptose 1,7-bisphosphate. ATP + D-glycero-beta-D-manno-Heptose 7-phosphate <=> ADP + D-glycero-beta-D-manno-Heptose 1,7-bisphosphate (R05646, EC 2.7.1.167). Catalysed by D-beta-D-heptose 7-phosphate kinase / D-beta-D-heptose 1-phosphate adenosyltransferase: rfaE1 (MCHK_4162).
Step 3: D-glycero-beta-D-manno-Heptose 1,7-bisphosphate => D-glycero-beta-D-manno-Heptose 1-phosphate. D-glycero-beta-D-manno-Heptose 1,7-bisphosphate + H2O <=> D-glycero-beta-D-manno-Heptose 1-phosphate + Orthophosphate (R05647, EC 3.1.3.82). Catalysed by D-glycero-D-manno-heptose 1,7-bisphosphate phosphatase: MCHK_4160.
Step 4: D-glycero-beta-D-manno-Heptose 1-phosphate => ADP-D-glycero-beta-D-manno-heptose. ATP + D-glycero-beta-D-manno-Heptose 1-phosphate <=> Diphosphate + ADP-D-glycero-beta-D-manno-heptose (R05644, EC 2.7.7.70). Catalysed by D-beta-D-heptose 7-phosphate kinase / D-beta-D-heptose 1-phosphate adenosyltransferase: rfaE1.
Step 5: ADP-D-glycero-beta-D-manno-heptose <=> ADP-L-glycero-beta-D-manno-heptose (R05176, EC 5.1.3.20). Catalysed by ADP-L-glycero-D-manno-heptose 6-epimerase: rfaD (MCHK_4164).

[dTDP-L-Rha biosynthesis, Glc-1P => dTDP-L-Rha (module M00793, complete in this genome)]
Step 1: D-Glucose 1-phosphate => dTDP-glucose. dTTP + D-Glucose 1-phosphate <=> Diphosphate + dTDP-glucose (R02328, EC 2.7.7.24). Catalysed by glucose-1-phosphate thymidylyltransferase: rfbA (MCHK_1016).
Step 2: dTDP-glucose => dTDP-4-oxo-6-deoxy-D-glucose. dTDP-glucose <=> dTDP-4-oxo-6-deoxy-D-glucose + H2O (R06513, EC 4.2.1.46). Catalysed by dTDP-glucose 4,6-dehydratase: rfbB (MCHK_1018).
Step 3: dTDP-4-oxo-6-deoxy-D-glucose <=> dTDP-4-dehydro-beta-L-rhamnose (R06514, EC 5.1.3.13). Catalysed by dTDP-4-dehydrorhamnose 3,5-epimerase: rfbC (MCHK_1017), MCHK_6362.
Step 4: dTDP-4-dehydro-beta-L-rhamnose => dTDP-L-rhamnose. dTDP-L-rhamnose + NADP+ <=> dTDP-4-dehydro-beta-L-rhamnose + NADPH + H+ (R02777, EC 1.1.1.133). Catalysed by dTDP-4-dehydrorhamnose reductase: rfbD (MCHK_1019).

[CMP-KDO biosynthesis, ribulose-5P => CMP-KDO (module M00063, partly present)]
Step 1: D-Ribulose 5-phosphate <=> D-Arabinose 5-phosphate. D-Arabinose 5-phosphate <=> D-Ribulose 5-phosphate (R01530, EC 5.3.1.13). Catalysed by arabinose-5-phosphate isomerase: MCHK_4537.
Step 2: D-Arabinose 5-phosphate => 3-Deoxy-D-manno-octulosonate 8-phosphate. 3-Deoxy-D-manno-octulosonate 8-phosphate + Orthophosphate <=> Phosphoenolpyruvate + D-Arabinose 5-phosphate + H2O (R03254, EC 2.5.1.55). Catalysed by 2-dehydro-3-deoxyphosphooctonate aldolase (KDO 8-P synthase): kdsA (MCHK_2158).
Step 3: 3-Deoxy-D-manno-octulosonate 8-phosphate => 3-Deoxy-D-manno-octulosonate. Reaction R03350. No gene is listed for this step.
Step 4: 3-Deoxy-D-manno-octulosonate => CMP-3-deoxy-D-manno-octulosonate. CTP + 3-Deoxy-D-manno-octulosonate <=> Diphosphate + CMP-3-deoxy-D-manno-octulosonate (R03351, EC 2.7.7.38). Catalysed by 3-deoxy-manno-octulosonate cytidylyltransferase (CMP-KDO synthetase): MCHK_6499.

[GDP-DDmanHep biosynthesis, sedoheptulose-7P => GDP-DDmanHep (module M01028, partly present)]
Step 1: Sedoheptulose 7-phosphate <=> D-glycero-alpha-D-manno-Heptose 7-phosphate (R09769, EC 5.3.1.28). Catalysed by D-sedoheptulose 7-phosphate isomerase: MCHK_4161, MCHK_8346.
Step 2: D-glycero-alpha-D-manno-Heptose 7-phosphate => D-glycero-alpha-D-manno-Heptose 1,7-bisphosphate. Reaction R09770. No gene is listed for this step.
Step 3: D-glycero-alpha-D-manno-Heptose 1,7-bisphosphate => D-glycero-alpha-D-manno-Heptose 1-phosphate. D-glycero-alpha-D-manno-Heptose 1,7-bisphosphate + H2O <=> D-glycero-alpha-D-manno-Heptose 1-phosphate + Orthophosphate (R09771, EC 3.1.3.83). Catalysed by D-glycero-D-manno-heptose 1,7-bisphosphate phosphatase: MCHK_4160.
Step 4: D-glycero-alpha-D-manno-Heptose 1-phosphate => GDP-D-glycero-alpha-D-manno-heptose. Reaction R09772. No gene is listed for this step.

[Further reactions]
UDP-glucose => UDP-glucuronate. UDP-glucose + H2O + 2 NAD+ <=> UDP-glucuronate + 2 NADH + 2 H+ (R00286, EC 1.1.1.22). Catalysed by UDPglucose 6-dehydrogenase: MCHK_6318.
UDP-2-acetamido-2-deoxy-alpha-D-ribo-hex-3-uluronate => UDP-2-acetamido-3-amino-2,3-dideoxy-alpha-D-glucuronate. UDP-2-acetamido-2-deoxy-alpha-D-ribo-hex-3-uluronate + L-Glutamate <=> UDP-2-acetamido-3-amino-2,3-dideoxy-alpha-D-glucuronate + 2-Oxoglutarate (R10141, EC 2.6.1.98). Catalysed by UDP-2-acetamido-2-deoxy-ribo-hexuluronate aminotransferase: MCHK_1043.
D-Glucose 1-phosphate <=> UDP-glucose. UTP + D-Glucose 1-phosphate <=> Diphosphate + UDP-glucose (R00289, EC 2.7.7.9). Catalysed by UTP--glucose-1-phosphate uridylyltransferase: galU (MCHK_4539), MCHK_6328.
N-Acetyl-alpha-D-glucosamine 1-phosphate => UDP-N-acetyl-alpha-D-glucosamine. UTP + N-Acetyl-alpha-D-glucosamine 1-phosphate <=> Diphosphate + UDP-N-acetyl-alpha-D-glucosamine (R00416, EC 2.7.7.23). Catalysed by bifunctional UDP-N-acetylglucosamine pyrophosphorylase / glucosamine-1-phosphate N-acetyltransferase: glmU (MCHK_2516).

[Modules complete in this genome]
ADP-LDmanHep biosynthesis, sedoheptulose-7P => ADP-LDmanHep (M00064)
dTDP-L-Rha biosynthesis, Glc-1P => dTDP-L-Rha (M00793)
